Pathway: Folate transport and metabolism - Geitlerinema sp. PCC 7407
KEGG pathway gei04981
Organism: Geitlerinema sp. PCC 7407 (Prokaryotes > Bacteria > Cyanobacteriota > Geitlerinema)
Derived from the reference map by orthology, which does not show that the pathway is active here.
Only part of this genome's gene assignments is listed here.
Class: Organismal Systems > Digestive system

[Genes]
- GEI7407_0887: methionine synthase (B12-dependent) [K00548; EC 2.1.1.13]
- GEI7407_0006: glycine hydroxymethyltransferase [K00600; EC 2.1.2.1]
